A KEGG organism pathway
Organism: Lachancea thermotolerans (Eukaryotes > Fungi > Ascomycetes > Saccharomycetes)
Projected from a reference pathway through KEGG orthologs, so not all of it need apply to this organism.

Reaction sequence 1
(1) D-Galactose <=> alpha-D-Galactose (R10619, EC 5.1.3.3). Catalysed by aldose 1-epimerase: KLTH0A01958g.
(2) alpha-D-Galactose => alpha-D-Galactose 1-phosphate. ATP + alpha-D-Galactose <=> ADP + alpha-D-Galactose 1-phosphate (R01092, EC 2.7.1.6). Catalysed by galactokinase: KLTH0A01936g.
(3) alpha-D-Galactose 1-phosphate + UDP-glucose <=> UDP-alpha-D-galactose + D-Glucose 1-phosphate. UDP-glucose + alpha-D-Galactose 1-phosphate <=> D-Glucose 1-phosphate + UDP-alpha-D-galactose (R00955, EC 2.7.7.12). Catalysed by UDPglucose--hexose-1-phosphate uridylyltransferase: KLTH0A01980g.
(4) UDP-alpha-D-galactose <=> UDP-glucose. UDP-glucose <=> UDP-alpha-D-galactose (R00291, EC 5.1.3.2). Catalysed by UDP-glucose 4-epimerase: KLTH0A01958g.

Further reactions
D-Tagatose 6-phosphate <=> D-Tagatose 1,6-bisphosphate. D-Tagatose 6-phosphate + ATP <=> D-Tagatose 1,6-bisphosphate + ADP (R03236, EC 2.7.1.11). Catalysed by 6-phosphofructokinase 1: KLTH0A05874g, KLTH0B04576g.
D-Tagatose 6-phosphate <=> D-Tagatose 1,6-bisphosphate. CTP + D-Tagatose 6-phosphate <=> CDP + D-Tagatose 1,6-bisphosphate (R03237, EC 2.7.1.11). Catalysed by 6-phosphofructokinase 1: KLTH0A05874g, KLTH0B04576g.
D-Tagatose 6-phosphate <=> D-Tagatose 1,6-bisphosphate. UTP + D-Tagatose 6-phosphate <=> UDP + D-Tagatose 1,6-bisphosphate (R03238, EC 2.7.1.11). Catalysed by 6-phosphofructokinase 1: KLTH0A05874g, KLTH0B04576g.
D-Tagatose 6-phosphate <=> D-Tagatose 1,6-bisphosphate. ITP + D-Tagatose 6-phosphate <=> IDP + D-Tagatose 1,6-bisphosphate (R03239, EC 2.7.1.11). Catalysed by 6-phosphofructokinase 1: KLTH0A05874g, KLTH0B04576g.
alpha-D-Glucose <=> alpha-D-Glucose 6-phosphate. ATP + alpha-D-Glucose <=> ADP + alpha-D-Glucose 6-phosphate (R01786, EC 2.7.1.1). Catalysed by hexokinase: KLTH0D16522g, KLTH0F01144g, KLTH0G00440g.
Sucrose => D-Glucose + D-Fructose. Sucrose + H2O <=> D-Fructose + D-Glucose (R00801, EC 3.2.1.10, 3.2.1.26). Catalysed by oligo-1,6-glucosidase: KLTH0B00308g, KLTH0E17006g, KLTH0G19470g, KLTH0H05324g; beta-fructofuranosidase: KLTH0C03278g.
Raffinose => Melibiose. Raffinose + H2O <=> Melibiose + D-Fructose (R02410, EC 3.2.1.26). Catalysed by beta-fructofuranosidase: KLTH0C03278g.
Stachyose => D-Gal alpha 1->6D-Gal alpha 1->6D-Glucose. Stachyose + H2O <=> D-Gal alpha 1->6D-Gal alpha 1->6D-Glucose + D-Fructose (R03635, EC 3.2.1.26). Catalysed by beta-fructofuranosidase: KLTH0C03278g.
D-Glucose 1-phosphate <=> UDP-glucose. UTP + D-Glucose 1-phosphate <=> Diphosphate + UDP-glucose (R00289, EC 2.7.7.9). Catalysed by UTP--glucose-1-phosphate uridylyltransferase: KLTH0D07238g.
D-Glucose 1-phosphate <=> alpha-D-Glucose 6-phosphate (R00959, EC 5.4.2.2). Catalysed by phosphoglucomutase: KLTH0C03872g, KLTH0D04796g.

Compounds on the reference map, across all species
UDP-glucose; D-Glucose; UDP-alpha-D-galactose; D-Fructose 6-phosphate; Sucrose; D-Fructose; D-Glucose 1-phosphate; Glycerone phosphate; Glycerol; D-Glyceraldehyde 3-phosphate; D-Galactose; myo-Inositol; D-Mannose; Lactose; alpha-D-Glucose; alpha-D-Galactose 1-phosphate; Raffinose; D-Glyceraldehyde; alpha-D-Glucose 6-phosphate; D-Sorbitol; D-Tagatose; D-Galactonate; alpha-D-Galactose; D-Tagatose 6-phosphate; D-Galactose 6-phosphate; N-Acetyl-D-galactosamine; 2-Dehydro-3-deoxy-D-galactonate; alpha-D-Galactosyl-(1->3)-1D-myo-inositol; 2-Dehydro-3-deoxy-6-phospho-D-galactonate; Stachyose; Galactitol; D-Galactosamine; D-Galactono-1,5-lactone; D-Galactono-1,4-lactone; UDP-alpha-D-galactofuranose; D-Tagatose 1,6-bisphosphate; Lactose 6'-phosphate; Melibiitol; Epimelibiose; 3-beta-D-Galactosyl-sn-glycerol; Melibiose; D-Gal alpha 1->6D-Gal alpha 1->6D-Glucose; Galactan; Galactitol 1-phosphate; N-Acetyl-D-galactosamine 6-phosphate; D-Galactosamine 6-phosphate

The pathway described above: Galactose metabolism - Lachancea thermotolerans
KEGG pathway lth00052
Class: Metabolism > Carbohydrate metabolism

Modules complete in this genome
Galactose degradation, Leloir pathway, galactose => alpha-D-glucose-1P (M00632)
UDP-Gal biosynthesis, Gal => UDP-Gal (M00554)

Related pathways
Glycolysis / Gluconeogenesis; Pentose phosphate pathway; Pentose and glucuronate interconversions; Fructose and mannose metabolism; Amino sugar and nucleotide sugar metabolism
